Organism: Prauserella shujinwangii. Proteins placed by automatic annotation (unreviewed entries).

Sub-pathway: AMP from ADP
Step 1 of 1: adenylate kinase (EC 2.7.4.3). Genes: adk (B0I33_113126, A0A2T0LLW2)
  AMP + ATP = 2 ADP [RHEA:12973]

Sub-pathway: AMP from adenine
Step 1 of 1: adenine phosphoribosyltransferase (EC 2.4.2.7). Genes: apt (B0I33_108293, A0A2T0LRM0)
  AMP + diphosphate = 5-phospho-alpha-D-ribose 1-diphosphate + adenine [RHEA:16609]

Pathway: AMP biosynthesis via salvage pathway (purine metabolism) in Prauserella shujinwangii.
